D-alanine biosynthesis in Neotabrizicola shimadae

Class: Amino-acid biosynthesis. Proteins placed by automatic annotation (unreviewed entries).

Sub-pathway: D-alanine from L-alanine
Step 1 of 1: alanine racemase (EC 5.1.1.1). Genes: alr (JO391_05165, A0A8G0ZY33)
  L-alanine = D-alanine [RHEA:20249]
